# Cell cycle organisation > organellar DNA replication > genome stability maintenance > DNA translocase (RecG)

Organism: Brassica rapa
Source: MapMan bin assignment (PLAZA 5.0)

Genes assigned to this bin (1):
- BraA06t27318Z

Identifier: 13.5.8.2
Parent bin: Cell cycle organisation > organellar DNA replication > genome stability maintenance
